S-adenosyl-L-methionine biosynthesis in Heterostelium album PN500

Class: Amino-acid biosynthesis. Proteins placed by automatic annotation (unreviewed entries).

Sub-pathway: S-adenosyl-L-methionine from L-methionine
Step 1 of 1: methionine adenosyltransferase (EC 2.5.1.6). Genes: metK (PPL_03148, D3B427)
  L-methionine + ATP + H2O = S-adenosyl-L-methionine + phosphate + diphosphate [RHEA:21080]

Not placed at a step:
Other members. Genes: PPL_08199 (D3BIW4)
